Pyridoxal 5'-phosphate biosynthesis in Halonotius pteroides

Class: Cofactor biosynthesis. Proteins placed by automatic annotation (unreviewed entries).

Member: pyridoxal 5'-phosphate synthase (glutamine hydrolyzing) (EC 4.3.3.6). Genes: pdxS (DP106_05875, A0A3A6Q6T9)
  aldehydo-D-ribose 5-phosphate + D-glyceraldehyde 3-phosphate + L-glutamine = pyridoxal 5'-phosphate + L-glutamate + phosphate + 3 H2O + H(+) [RHEA:31507]
Member: pyridoxal 5'-phosphate synthase (glutamine hydrolyzing) (EC 4.3.3.6); glutaminase (EC 3.5.1.2). Genes: pdxT (DP106_09960, A0A3A6QMX1)
  aldehydo-D-ribose 5-phosphate + D-glyceraldehyde 3-phosphate + L-glutamine = pyridoxal 5'-phosphate + L-glutamate + phosphate + 3 H2O + H(+) [RHEA:31507]
  L-glutamine + H2O = L-glutamate + NH4(+) [RHEA:15889]
